Protoheme biosynthesis in Desulfonema ishimotonii

Class: Porphyrin-containing compound metabolism. Proteins placed by automatic annotation (unreviewed entries).

Member: siroheme decarboxylase (EC 4.1.1.111). Genes: DENIS_4496 (A0A401G2M3), DENIS_4985 (A0A401G4C6)
  siroheme + 2 H(+) = 12,18-didecarboxysiroheme + 2 CO2 [RHEA:19093]
